Thiamine biosynthesis

Organism: Oryza australiensis
Source: Plant Reactome R-OAU-1119629; GO: thiamine biosynthetic process (GO:0009228)

Inferred computationally, by protein orthology, from the curated rice pathway; names of forms and residue numbers follow that pathway's proteins.

Parent pathway: Cofactor biosyntheses

Steps, following the curated links (steps without a link are placed after those that make their inputs):

Reaction 1: phosphomethylpyrimidine kinase
Equation: hydroxymethylpyrimidine phosphate + ATP -> 4-amino-5-hydroxymethyl-2-methylpyrimidine-pyrophosphate + ADP
Takes place in: cytosol
Catalysed by: Homologues of phosphomethylpyrimidine kinase/thiamin-phosphate pyrophosphorylase (LOC_OS12G09000.1), phosphomethylpyrimidine kinase activity (EC 2.7.4.7)
Where:
  hydroxymethylpyrimidine phosphate = 4-amino-2-methyl-5-phosphooxymethylpyrimidine
  4-amino-5-hydroxymethyl-2-methylpyrimidine-pyrophosphate = 4-amino-2-methyl-5-diphosphooxymethylpyrimidine
  Homologues of phosphomethylpyrimidine kinase/thiamin-phosphate pyrophosphorylase (LOC_OS12G09000.1) = any of AuLcomp29724_c0_seq1, AuLcomp29737_c0_seq1
Leads to: step 2

Reaction 2: thiamine-phosphate diphosphorylase
Equation: 4-methyl-5-(beta-hydroxyethyl)thiazole phosphate + 4-amino-5-hydroxymethyl-2-methylpyrimidine-pyrophosphate -> TMP + PPi
Takes place in: cytosol
Catalysed by: Homologues of phosphomethylpyrimidine kinase/thiamin-phosphate pyrophosphorylase (LOC_OS12G09000.1), thiamine-phosphate diphosphorylase activity (EC 2.5.1.3)
Where:
  4-methyl-5-(beta-hydroxyethyl)thiazole phosphate = 4-methyl-5-(2-phosphonooxyethyl)thiazole
  TMP = thiamine(1+) monophosphate

Reaction 3: 1-deoxy-D-xylulose-5-phosphate synthase
Equation: D-glyceraldehyde-3-phosphate + PYR -> 1-deoxy-D-xylulose 5-phosphate + CO2
Takes place in: cytosol
Catalysed by: 1-deoxy-D-xylulose-5-phosphate synthase, 1-deoxy-D-xylulose-5-phosphate synthase activity (EC 2.2.1.7)
Where:
  D-glyceraldehyde-3-phosphate = glyceraldehyde 3-phosphate
  PYR = pyruvate
  1-deoxy-D-xylulose-5-phosphate synthase = any of AuLcomp16707_c0_seq1, AuLcomp121304_c0_seq1
Leads on, in another pathway, to: 2-C-methyl-D-erythritol-4-phosphate+NADP+->1-deoxy-D-xylulose 5-phosphate+NADPH (in Methylerythritol phosphate pathway)

Genes (4): AuLcomp121304_c0_seq1, AuLcomp16707_c0_seq1, AuLcomp29724_c0_seq1, AuLcomp29737_c0_seq1